L-methionine salvage cycle I (bacteria and plants)

Organism: Manihot esculenta
Source: CassavaCyc table of unknown date (computationally predicted pathway/genome database)

Identifier: PWY-7528
Synonyms: 5'-methylthioadenosine cycle; MTA cycle; Yang cycle
Pathway class: L-methionine Salvage
Sub-pathways: S-methyl-5'-thioadenosine degradation I; spermidine biosynthesis I; S-adenosyl-L-methionine biosynthesis
Evidence in the reference record: computational

Summary (from the reference record of this pathway):
The biosynthesis of several important metabolites involves the consumption of L-methionine through the utilization of S-adenosyl-L-methionine (SAM), in a reaction that releases S-methyl-5'-thioadenosine (MTA). These metabilites include polyamines (see spermine biosynthesis, spermidine biosynthesis I and aminopropylcadaverine biosynthesis), ethene (see ethylene biosynthesis I (plants)), and bacterial auto-inducers (see autoinducer AI-1 biosynthesis). S-methyl-5'-thioadenosine is a strong inhibitor of polyamine biosynthesis and transmethylation reactions, and its concentration is tightly regulated through the methionine salvage cycle, where MTA is recycled through a series of reactions back to L-methionine. The methionine salvage pathway, also called the Yang cycle, is present with some variations in all types of organisms [PMID 19946895] (Escherichia coli is a notorious exception). It has been partially characterized from a number of organisms, including bacteria [PMID 8227039, 7852397, 8694776, 9880484, 11371200], plants, yeast [PMID 3906034], protozoal parasites [PMID 8585735, 11443076] and rat [PMID 7007366, 7068632, 7852397]. The pathway was best studied in the Gram-negative bacterium Klebsiella pneumoniae. While most of the pathway is conserved among all organisms, several variants exist that differ in the initial steps of the pathway, between S-methyl-5'-thioadenosine (MTA) and 5-(methylthio)ribulose 1-phosphate (MTRP). These variants, describing bacteria and plants, higher eukaryotes, and protozoa, are described by several pathways under S-methyl-5'-thioadenosine Degradation. This metabolic differences in the early steps of the methionine salvage pathway are being exploited for developing new drugs targeted against pathogenic microorganisms [PMID 2854458, 2153115, 1929327]. Several variants of the methionine salvage cycle are available in MetaCyc. The pathway shown here operates in bacteria and plants and includes polyamine biosynthesis. About This Pathway The pathway shown here depicts the formation of MTA by the production of the polyamine spermidine, although MTA is also formed during the biosynthesis of other polyamines. Unlike in higher eukaryotes, where the recycling of MTA to methionine starts with phosphorolytic cleavage by EC 2.4.2.28, S-methyl-5′-thioadenosine phosphorylase to yield S-(methyl-5-thio-α-D-ribose 1-phosphate, in most bacteria and plants this conversion is achieved by the action of two enzymes - EC 3.2.2.16, methylthioadenosine nucleosidase and EC 2.7.1.100, S-methyl-5-thioribose kinase, via the intermediate S-methyl-5-thio-D-ribose [PMID 8694776, 10574451] (see S-methyl-5'-thioadenosine degradation I). Once S-(methyl-5-thio-α-D-ribose 1-phosphate is formed, it is recycled back to L-methionine in 6 steps, comprising an isomerase, a dehydratase, an enolase, a phosphatase, an oxygenase, and a transaminase. The last enzyme, a glutamine-dependent transaminase, produces the byproduct 2-oxoglutaramate, which is believed to be toxic. Thus an additional enzyme, an ω-amidase that converts the latter to 2-oxoglutarate, is also considered a part of the pathway [PMID 24837359]. A few notes of interest about the enzymes of this pathway At least in some strains, such as Bacillus subtilis, EC 5.3.2.5, 2,3-diketo-5-methylthiopentyl-1-phosphate enolase, is a one of the few members of the RubisCO protein family [PMID 17352497]. The reaction catalyzed by EC 1.13.11.54, acireductone dioxygenase [iron(II)-requiring], can occur non-enzymatically in the presence of air. It is yet unknown whether the non-enzymatic reaction occurs in vivo [PMID 7852397]. If the enzyme that usually catalyzes this reaction binds a Ni2+ instead of Fe2+, it catalyzes a different reaction (EC 1.13.11.53, acireductone dioxygenase (Ni2+-requiring)), forming a shunt of the methionine salvage pathway (see 3-methylthiopropanoate biosynthesis) [PMID 7852397, 9880484, 11371200]. While the purpose of this shunt is yet unknown, it has been suggested that it may provide a mechanism for regulating L-methionine levels in vivo [PMID 11371200]. In some organisms, such as Klebsiella oxytoca, the reactions catalyzed by EC 5.3.2.5, 2,3-diketo-5-methylthiopentyl-1-phosphate enolase (MtnW) and EC 3.1.3.87, 2-hydroxy-3-keto-5-methylthiopentenyl-1-phosphate phosphatase (MtnX) are catalyzed by a single enzyme, EC 3.1.3.77, acireductone synthase (MtnC).

Reactions in order:
[S-adenosyl-L-methionine biosynthesis]
1. ATP + L-methionine + H2O => S-adenosyl-L-methionine + phosphate + diphosphate (EC 2.5.1.6; S-ADENMETSYN-RXN)
   enzyme: methionine adenosyltransferase, encoded by Manes.01G233200, Manes.01G260300, Manes.04G014500, Manes.05G010500, Manes.08G011500, Manes.08G108200, Manes.09G065200
[spermidine biosynthesis I]
2. S-adenosyl-L-methionine + H+ => S-adenosyl 3-(methylsulfanyl)propylamine + CO2 (EC 4.1.1.50; SAMDECARB-RXN)
   enzyme: S-adenosylmethionine decarboxylase, encoded by Manes.01G106600, Manes.02G063500, Manes.03G187700, Manes.06G077000, Manes.14G094000, Manes.14G114100, Manes.15G020400
3. putrescine + S-adenosyl 3-(methylsulfanyl)propylamine => H+ + spermidine + S-methyl-5'-thioadenosine (EC 2.5.1.16; SPERMIDINESYN-RXN)
   enzyme: spermidine synthase, encoded by Manes.03G052500, Manes.03G070200, Manes.06G103200, Manes.06G158700, Manes.12G030300, Manes.13G031400, Manes.14G017500, Manes.14G061900, Manes.14G067700, Manes.16G084600
[S-methyl-5'-thioadenosine degradation I]
4. S-methyl-5'-thioadenosine + H2O => 5-(methylsulfanyl)-D-ribose + adenine (EC 3.2.2.9, 3.2.2.16; METHYLTHIOADENOSINE-NUCLEOSIDASE-RXN)
   enzyme: 5'-methylthioadenosine nucleosidase, encoded by Manes.04G078800, Manes.16G113100
5. ATP + 5-(methylsulfanyl)-D-ribose => H+ + ADP + S-methyl-5-thio-α-D-ribose 1-phosphate (EC 2.7.1.100; 5-METHYLTHIORIBOSE-KINASE-RXN)
   enzyme: MTR kinase, encoded by Manes.07G071000, Manes.07G071100, Manes.S076500

Genes (29): Manes.01G233200, Manes.01G260300, Manes.04G014500, Manes.05G010500, Manes.08G011500, Manes.08G108200, Manes.09G065200, Manes.01G106600, Manes.02G063500, Manes.03G187700, Manes.06G077000, Manes.14G094000, Manes.14G114100, Manes.15G020400, Manes.03G052500, Manes.03G070200, Manes.06G103200, Manes.06G158700, Manes.12G030300, Manes.13G031400, Manes.14G017500, Manes.14G061900, Manes.14G067700, Manes.16G084600, Manes.04G078800, Manes.16G113100, Manes.07G071000, Manes.07G071100, Manes.S076500
